Ribosome 50S subunit in Fibrella ES10-3-2-2

Genome GCF_002108455.1 (Bacteroidota); 33 of 33 orthologous groups present.

- RplA, Ribosomal protein L1 (COG0081): A6C57_RS03720 (WP_085410813.1, 232 aa)
- RplB, Ribosomal protein L2 (COG0090): A6C57_RS11435 (WP_085412246.1, 274 aa)
- RplC, Ribosomal protein L3 (COG0087): A6C57_RS11420 (WP_085412243.1, 206 aa)
- RplD, Ribosomal protein L4 (COG0088): A6C57_RS11425 (WP_085412244.1, 209 aa)
- RplE, Ribosomal protein L5 (COG0094): A6C57_RS11480 (WP_085412254.1, 185 aa)
- RplF, Ribosomal protein L6P/L9E (COG0097): A6C57_RS11495 (WP_085412257.1, 185 aa)
- RplI, Ribosomal protein L9 (COG0359): A6C57_RS15350 (WP_085412947.1, 151 aa)
- RplJ, Ribosomal protein L10 (COG0244): A6C57_RS03715 (WP_085410812.1, 176 aa)
- RplK, Ribosomal protein L11 (COG0080): A6C57_RS03725 (WP_085410814.1, 147 aa)
- RplL, Ribosomal protein L7/L12 (COG0222): A6C57_RS03710 (WP_085410811.1, 126 aa)
- RplM, Ribosomal protein L13 (COG0102): A6C57_RS06530 (WP_085411337.1, 147 aa)
- RplN, Ribosomal protein L14 (COG0093): A6C57_RS11470 (WP_015334425.1, 122 aa)
- RplO, Ribosomal protein L15 (COG0200): A6C57_RS11515 (WP_085412261.1, 158 aa)
- RplP, Ribosomal protein L16/L10AE (COG0197): A6C57_RS11455 (WP_085412250.1, 142 aa)
- RplQ, Ribosomal protein L17 (COG0203): A6C57_RS11560 (WP_085412269.1, 207 aa)
- RplR, Ribosomal protein L18 (COG0256): A6C57_RS11500 (WP_085412258.1, 117 aa)
- RplS, Ribosomal protein L19 (COG0335): A6C57_RS02270 (WP_085410548.1, 127 aa)
- RplT, Ribosomal protein L20 (COG0292): A6C57_RS18210 (WP_085413470.1, 113 aa)
- RplU, Ribosomal protein L21 (COG0261): A6C57_RS14965 (WP_085412875.1, 105 aa)
- RplV, Ribosomal protein L22 (COG0091): A6C57_RS11445 (WP_085412248.1, 130 aa)
- RplW, Ribosomal protein L23 (COG0089): A6C57_RS11430 (WP_085412245.1, 95 aa)
- RplX, Ribosomal protein L24 (COG0198): A6C57_RS11475 (WP_085412253.1, 113 aa)
- RplY, Ribosomal protein L25 (general stress protein Ctc) (COG1825): A6C57_RS19990 (WP_085413879.1, 188 aa)
- RpmA, Ribosomal protein L27 (COG0211): A6C57_RS14960 (WP_085412874.1, 96 aa)
- RpmB, Ribosomal protein L28 (COG0227): A6C57_RS04300 (WP_085410917.1, 79 aa)
- RpmC, Ribosomal protein L29 (COG0255): A6C57_RS11460 (WP_085412251.1, 64 aa)
- RpmD, Ribosomal protein L30/L7E (COG1841): A6C57_RS11510 (WP_085412260.1, 60 aa)
- RpmE, Ribosomal protein L31 (COG0254): A6C57_RS07250 (WP_085411487.1, 79 aa)
- RpmF, Ribosomal protein L32 (COG0333): A6C57_RS14990 (WP_085412879.1, 64 aa)
- RpmG, Ribosomal protein L33 (COG0267): A6C57_RS06470 (WP_085411320.1, 60 aa)
- RpmH, Ribosomal protein L34 (COG0230): A6C57_RS02080 (WP_085410512.1, 55 aa)
- RpmI, Ribosomal protein L35 (COG0291): A6C57_RS18215 (WP_085413471.1, 65 aa)
- RpmJ, Ribosomal protein L36 (COG0257): A6C57_RS11535 (WP_085412264.1, 38 aa)
